EMBL GEMs Halomonas ilicicola DSM 19980: Lipids
Organism: Halomonas ilicicola DSM 19980
5 reactions and 3 genes.
The model file names no subsystems; reactions are grouped by the subsystem or pathway that their identifiers have in BiGG, VMH, KEGG or MetaCyc, so a group may be only a fragment of its pathway.

1. Acetyl CoA C acyltransferase  decanoyl CoA (ACACT5r_1), EC 2.3.1.16
   Acetyl-CoA + Decanoyl CoA <-> 3-Oxododecanoyl-CoA + CoA  (cytosol)
   Genes: WP_072821735.1

2. Acetyl CoA C acyltransferase  dodecanoyl CoA (ACACT6r_1)
   Acetyl-CoA + Dodecanoyl CoA n C120CoA <-> 3-Oxotetradecanoyl-CoA + CoA  (cytosol)
   Genes: WP_072821735.1

3. Acyl CoA dehydrogenase  2 methylbutnoyl CoA (ACOAD20), EC 1.3.99.2
   O2 + 2 2-Methylbutanoyl-CoA -> 2 H2O + 2 Trans-2-Methylbut-2-enoyl-CoA  (cytosol)
   Genes: WP_072822037.1

4. Acyl CoA dehydrogenase  decanoyl CoA (ACOAD4_1), EC 1.1.1, 1.3.99.3
   NAD+ + Decanoyl CoA <-> Trans-Dec-2-enoyl-CoA + H+ + NADH  (cytosol)
   Genes: WP_072820789.1 or WP_072822037.1

5. Acyl CoA dehydrogenase  dodecanoyl CoA (ACOAD5_1)
   NAD+ + Dodecanoyl CoA n C120CoA <-> H+ + NADH + Trans Dodec 2 enoyl CoA  (cytosol)
   Genes: WP_072820789.1 or WP_072822037.1